Organism: Halocatena salina AD-1, genome GCF_023115355.1 (Euryarchaeota); 3 of 18 orthologous groups of one pathway present.

- VirB4, Type IV secretion system ATPase VirB4 (COG3451): MW046_RS00330 (WP_247993588.1, 1041 aa)
- VirB11, Type IV secretion system ATPase VirB11/Archaellum biosynthesis ATPase ArlI/FlaI (COG0630): MW046_RS03805 (WP_247994241.1, 740 aa)
- VirD4, Type IV secretion/DNA transfer system ATPase VirD4/TraG/TraD (COG3505): MW046_RS03775 (WP_247994235.1, 567 aa), MW046_RS04570 (WP_247994386.1, 565 aa), MW046_RS05155 (WP_247994492.1, 587 aa), MW046_RS19095 (WP_247995908.1, 491 aa)
Not found in this genome: VirB1 (COG6031), VirB2 (COG3838), VirB3 (COG3702), VirB5 (COG6032), VirB6 (COG3704), VirB7 (COG6033), VirB8 (COG3736), VirB9 (COG3504), VirB10 (COG2948), VirD2 (COG3843), VirJ (COG3946), TraF (COG4959), TrbD (COG5268), TrbF (COG3701), TrbL (COG3846)

Pathway or system: Type IV secretion system.
